Organism: Chara braunii
Source: MapMan bin assignment (PLAZA 5.0)

Genes assigned to this bin (1):
- CBR_g31691

MapMan bin: Chromatin organisation > post-translational histone modification > histone acetylation > NuA4 histone acetyltransferase complex > assembly platform > assembly platform component TRA1
Identifier: 12.3.1.1.2.2
Parent bin: Chromatin organisation > post-translational histone modification > histone acetylation > NuA4 histone acetyltransferase complex > assembly platform
